A KEGG organism pathway
Organism: Helcobacillus massiliensis (Prokaryotes > Bacteria > Actinomycetota > Helcobacillus)
Genes are placed on KEGG's reference pathway by orthology. The organism may not use every step.
Only part of this genome's gene assignments is listed here.

## Reaction sequence 1
1. L-Glutamate => N-Acetyl-L-glutamate. Acetyl-CoA + L-Glutamate <=> CoA + N-Acetyl-L-glutamate (R00259, EC 2.3.1.1). Catalysed by glutamate N-acetyltransferase / amino-acid N-acetyltransferase: argJ (R3I40_02145).
2. N-Acetyl-L-glutamate => N-Acetyl-L-glutamate 5-phosphate. ATP + N-Acetyl-L-glutamate <=> ADP + N-Acetyl-L-glutamate 5-phosphate (R02649, EC 2.7.2.8). Catalysed by acetylglutamate kinase: argB (R3I40_02150).
3. N-Acetyl-L-glutamate 5-phosphate => N-Acetyl-L-glutamate 5-semialdehyde. N-Acetyl-L-glutamate 5-semialdehyde + Orthophosphate + NADP+ <=> N-Acetyl-L-glutamate 5-phosphate + NADPH + H+ (R03443, EC 1.2.1.38). Catalysed by N-acetyl-gamma-glutamyl-phosphate reductase: argC (R3I40_02140).
4. N-Acetyl-L-glutamate 5-semialdehyde => N-Acetylornithine. N-Acetylornithine + 2-Oxoglutarate <=> N-Acetyl-L-glutamate 5-semialdehyde + L-Glutamate (R02283, EC 2.6.1.11). Catalysed by acetylornithine/N-succinyldiaminopimelate aminotransferase: R3I40_02155.
5. N-Acetylornithine => L-Ornithine. N-Acetylornithine + H2O <=> Acetate + L-Ornithine (R00669, EC 3.5.1.16). Catalysed by acetylornithine deacetylase: R3I40_10890. Alternatively: N-Acetylornithine + L-Glutamate <=> L-Ornithine + N-Acetyl-L-glutamate (R02282, EC 2.3.1.35). Catalysed by glutamate N-acetyltransferase / amino-acid N-acetyltransferase: argJ.

## Reaction sequence 2
1. Ammonia => L-Glutamine. ATP + L-Glutamate + Ammonia <=> ADP + Orthophosphate + L-Glutamine (R00253, EC 6.3.1.2). Catalysed by glutamine synthetase: glnA (R3I40_05265), R3I40_05295, R3I40_08845.
2. L-Glutamine => Carbamoyl phosphate. 2 ATP + L-Glutamine + HCO3- + H2O <=> 2 ADP + Orthophosphate + L-Glutamate + Carbamoyl phosphate (R00575, EC 6.3.5.5). Catalysed by carbamoyl-phosphate synthase large subunit: carB (R3I40_04505); carbamoyl-phosphate synthase small subunit: carA (R3I40_04500).
3. Carbamoyl phosphate => L-Citrulline. Carbamoyl phosphate + L-Ornithine <=> Orthophosphate + L-Citrulline (R01398, EC 2.1.3.3). Catalysed by ornithine carbamoyltransferase: argF (R3I40_02160).
4. L-Citrulline => N-(L-Arginino)succinate. ATP + L-Citrulline + L-Aspartate <=> AMP + Diphosphate + N-(L-Arginino)succinate (R01954, EC 6.3.4.5). Catalysed by argininosuccinate synthase: R3I40_02170.
5. N-(L-Arginino)succinate => L-Arginine. N-(L-Arginino)succinate <=> Fumarate + L-Arginine (R01086, EC 4.3.2.1). Catalysed by argininosuccinate lyase: argH (R3I40_02175).
6. L-Arginine => CO2 + Ammonia. L-Arginine + 2 H2O <=> L-Ornithine + CO2 + 2 Ammonia (R13308, EC 3.5.3.27). Catalysed by arginine dihydrolase: R3I40_08435.

## Further reactions
N-Acetyl-L-citrulline => L-Citrulline. N-Acetyl-L-citrulline + H2O <=> Acetate + L-Citrulline (R09107, EC 3.5.1.16). Catalysed by acetylornithine deacetylase: R3I40_10890.
L-Glutamate <=> Ammonia. L-Glutamate + NADP+ + H2O <=> 2-Oxoglutarate + Ammonia + NADPH + H+ (R00248, EC 1.4.1.4). Catalysed by glutamate dehydrogenase (NADP+): gdhA (R3I40_09990).
L-Glutamine => Ammonia. L-Glutamine + H2O <=> L-Glutamate + Ammonia (R00256, EC 3.5.1.2, 6.3.5.5). Catalysed by glutaminase: glsA (R3I40_04060); carbamoyl-phosphate synthase large subunit: carB; carbamoyl-phosphate synthase small subunit: carA; phosphoribosylformylglycinamidine synthase subunit PurQ / glutaminase: purQ (R3I40_07330).
2-Oxoglutarate => L-Glutamate. L-Alanine + 2-Oxoglutarate <=> Pyruvate + L-Glutamate (R00258, EC 2.6.1.2). Catalysed by alanine-synthesizing transaminase: R3I40_08690.
2-Oxoglutarate => L-Glutamate. L-Aspartate + 2-Oxoglutarate <=> Oxaloacetate + L-Glutamate (R00355, EC 2.6.1.1). Catalysed by aspartate aminotransferase: R3I40_07700.

The pathway described above: Arginine biosynthesis - Helcobacillus massiliensis
KEGG pathway hmm00220
Class: Metabolism > Amino acid metabolism

## Modules complete in this genome
Ornithine biosynthesis, glutamate => ornithine (M00028)
Arginine biosynthesis, ornithine => arginine (M00844)
Ornithine-ammonia cycle (M00978)
